Prunus brigantina (part 1 of 2)

Carbohydrate-active enzymes of this genome, by CAZy family (locus or protein name [GenBank protein]).
Taxonomy ID: 151428
Lineage: cellular organisms; Eukaryota; Viridiplantae; Streptophyta; Streptophytina; Embryophyta; Tracheophyta; Euphyllophyta; Spermatophyta; Magnoliopsida; Mesangiospermae; eudicotyledons; Gunneridae; Pentapetalae; rosids; fabids; Rosales; Rosaceae; Amygdaloideae; Amygdaleae; Prunus
Glycoside Hydrolases (GH) in 501 proteins; GlycosylTransferases (GT) in 576 proteins; Polysaccharide Lyases (PL) in 23 proteins; Carbohydrate Esterases (CE) in 81 proteins; Auxiliary Activitys (AA) in 90 proteins; Carbohydrate-Binding Modules (CBM) in 123 proteins

GH1 (57): PRUBRI_6G021400 [CAL8998531.1]; PRUBRI_7G237300 (fragment) [CAL9026419.1]; PRUBRI_4G235500 [CAL9017287.1]; PRUBRI_6G020400 [CAL8998521.1]; PRUBRI_4G248600 [CAL9017418.1]; PRUBRI_1G522100 [CAL8994666.1]; PRUBRI_7G200600 (fragment) [CAL9026052.1]; PRUBRI_4G205500 (fragment) [CAL9016987.1]; PRUBRI_6G235600 [CAL9000673.1]; PRUBRI_8G311900 [CAL9022811.1]; PRUBRI_6G184800 [CAL9000165.1]; PRUBRI_6G020500 [CAL8998522.1]; PRUBRI_6G020800 (fragment) [CAL8998525.1]; PRUBRI_6G139100 (fragment) [CAL8999708.1]; PRUBRI_6G020300 (fragment) [CAL8998520.1]; PRUBRI_1G880700 [CAL8998252.1]; PRUBRI_6G550400 [CAL9003821.1]; PRUBRI_1G162700 [CAL8991072.1]; PRUBRI_6G183700 (fragment) [CAL9000154.1]; PRUBRI_6G231200 (fragment) [CAL9000629.1]; PRUBRI_4G235900 (fragment) [CAL9017291.1]; PRUBRI_7G204000 (fragment) [CAL9026086.1]; PRUBRI_6G102300 (fragment) [CAL8999340.1]; PRUBRI_7G205100 (fragment) [CAL9026097.1]; PRUBRI_7G204600 [CAL9026092.1]; PRUBRI_2G376100 (fragment) [CAL9007584.1]; PRUBRI_2G376400 (fragment) [CAL9007587.1]; PRUBRI_7G200500 [CAL9026051.1]; PRUBRI_7G236700 (fragment) [CAL9026413.1]; PRUBRI_1G021000 [CAL8989655.1]; PRUBRI_6G233200 [CAL9000649.1]; PRUBRI_7G203700 (fragment) [CAL9026083.1]; PRUBRI_2G401300 (fragment) [CAL9007836.1]; PRUBRI_2G009500 [CAL9003918.1]; PRUBRI_5G335300 [CAL9031674.1]; PRUBRI_6G231500 (fragment) [CAL9000632.1]; PRUBRI_2G172000 (fragment) [CAL9005543.1]; PRUBRI_4G235700 (fragment) [CAL9017289.1]; PRUBRI_2G376000 [CAL9007583.1]; PRUBRI_2G371300 (fragment) [CAL9007536.1]; PRUBRI_4G236200 (fragment) [CAL9017294.1]; PRUBRI_6G231400 (fragment) [CAL9000631.1]; PRUBRI_6G233600 [CAL9000653.1]; PRUBRI_1G874000 (fragment) [CAL8998185.1]; PRUBRI_5G251800 [CAL9030839.1]; PRUBRI_6G138000 (fragment) [CAL8999697.1]; PRUBRI_1G800500 (fragment) [CAL8997450.1]; PRUBRI_6G143700 [CAL8999754.1]; PRUBRI_5G248500 [CAL9030806.1]; PRUBRI_2G376600 (fragment) [CAL9007589.1]; PRUBRI_6G183500 [CAL9000152.1]; PRUBRI_1G705300 (fragment) [CAL8996498.1]; PRUBRI_1G880900 [CAL8998254.1]; PRUBRI_2G376200 [CAL9007585.1]; PRUBRI_6G201700 [CAL9000334.1]; PRUBRI_6G020900 [CAL8998526.1]; PRUBRI_8G000300 (fragment) [CAL9019695.1]
GH1+GH1 (2): PRUBRI_4G025600 [CAL9015188.1]; PRUBRI_6G020600 [CAL8998523.1]
GH1+GH1+GH1 (1): PRUBRI_6G020200 [CAL8998519.1]
GH2 (4): PRUBRI_6G508200 [CAL9003399.1]; PRUBRI_2G063600 [CAL9004459.1]; PRUBRI_2G064100 [CAL9004464.1]; PRUBRI_6G508100 [CAL9003398.1]
GH3 (20): PRUBRI_4G087900 (fragment) [CAL9015811.1]; PRUBRI_1G786500 [CAL8997310.1]; PRUBRI_2G139300 [CAL9005216.1]; PRUBRI_6G367200 [CAL9001989.1]; PRUBRI_6G219400 [CAL9000511.1]; PRUBRI_4G088000 (fragment) [CAL9015812.1]; PRUBRI_1G848300 [CAL8997928.1]; PRUBRI_6G220000 [CAL9000517.1]; PRUBRI_6G217600 [CAL9000493.1]; PRUBRI_6G071900 [CAL8999036.1]; PRUBRI_6G220600 [CAL9000523.1]; PRUBRI_7G017000 (fragment) [CAL9024216.1]; PRUBRI_6G220100 [CAL9000518.1]; PRUBRI_8G285700 [CAL9022549.1]; PRUBRI_6G218600 [CAL9000503.1]; PRUBRI_7G016900 [CAL9024215.1]; PRUBRI_8G433700 [CAL9024029.1]; PRUBRI_2G204000 [CAL9005863.1]; PRUBRI_1G182100 [CAL8991266.1]; PRUBRI_2G130500 [CAL9005128.1]
GH5 (8): PRUBRI_1G466800 [CAL8994113.1]; PRUBRI_1G785500 [CAL8997300.1]; PRUBRI_3G256800 [CAL9012393.1]; PRUBRI_6G473400 [CAL9003051.1]; PRUBRI_8G235700 [CAL9022049.1]; PRUBRI_7G306800 [CAL9027114.1]; PRUBRI_3G039200 [CAL9009564.1]; PRUBRI_1G624400 [CAL8995689.1]
GH9 (20): PRUBRI_1G613000 [CAL8995575.1]; PRUBRI_1G656700 [CAL8996012.1]; PRUBRI_5G224400 [CAL9030565.1]; PRUBRI_4G283700 [CAL9017769.1]; PRUBRI_5G189000 [CAL9030211.1]; PRUBRI_3G107000 [CAL9010457.1]; PRUBRI_3G386500 [CAL9013690.1]; PRUBRI_1G886100 [CAL8998306.1]; PRUBRI_2G468900 [CAL9008512.1]; PRUBRI_7G316000 [CAL9027206.1]; PRUBRI_1G592600 (fragment) [CAL8995371.1]; PRUBRI_5G329400 [CAL9031615.1]; PRUBRI_8G427700 [CAL9023969.1]; PRUBRI_2G468800 [CAL9008511.1]; PRUBRI_8G211200 [CAL9021804.1]; PRUBRI_2G247200 [CAL9006295.1]; PRUBRI_2G264400 [CAL9006467.1]; PRUBRI_8G432200 [CAL9024014.1]; PRUBRI_1G573600 [CAL8995181.1]; PRUBRI_8G007200 [CAL9019764.1]
GH9+CBM49 (2): PRUBRI_5G205300 [CAL9030374.1]; PRUBRI_1G592400 [CAL8995369.1]
GH10 (1): PRUBRI_8G309700 [CAL9022789.1]
GH13 (10): PRUBRI_1G502500 (fragment) [CAL8994470.1]; PRUBRI_3G445300 [CAL9014278.1]; PRUBRI_8G262000 (fragment) [CAL9022312.1]; PRUBRI_8G262400 [CAL9022316.1]; PRUBRI_1G603000 [CAL8995475.1]; PRUBRI_8G262100 (fragment) [CAL9022313.1]; PRUBRI_8G316000 (fragment) [CAL9022852.1]; PRUBRI_1G692600 (fragment) [CAL8996371.1]; PRUBRI_4G279300 [CAL9017725.1]; PRUBRI_8G262200 [CAL9022314.1]
GH14 (9): PRUBRI_2G334600 [CAL9007169.1]; PRUBRI_3G400000 [CAL9013825.1]; PRUBRI_4G324600 [CAL9018178.1]; PRUBRI_5G080300 [CAL9029124.1]; PRUBRI_5G020700 [CAL9028528.1]; PRUBRI_1G074400 [CAL8990189.1]; PRUBRI_2G334500 [CAL9007168.1]; PRUBRI_5G215100 [CAL9030472.1]; PRUBRI_1G208500 [CAL8991530.1]
GH16 (27): PRUBRI_1G125000 [CAL8990695.1]; PRUBRI_8G354000 (fragment) [CAL9023232.1]; PRUBRI_7G264200 [CAL9026688.1]; PRUBRI_4G084000 [CAL9015772.1]; PRUBRI_3G402900 [CAL9013854.1]; PRUBRI_6G134100 [CAL8999658.1]; PRUBRI_3G335900 [CAL9013184.1]; PRUBRI_1G401800 [CAL8993463.1]; PRUBRI_2G317600 [CAL9006999.1]; PRUBRI_3G334400 [CAL9013169.1]; PRUBRI_1G581100 [CAL8995256.1]; PRUBRI_1G262700 [CAL8992072.1]; PRUBRI_1G094500 [CAL8990390.1]; PRUBRI_4G026800 [CAL9015200.1]; PRUBRI_3G335400 [CAL9013179.1]; PRUBRI_1G124800 [CAL8990693.1]; PRUBRI_1G125100 [CAL8990696.1]; PRUBRI_3G335300 [CAL9013178.1]; PRUBRI_1G483100 [CAL8994276.1]; PRUBRI_1G125200 [CAL8990697.1]; PRUBRI_6G372400 [CAL9002041.1]; PRUBRI_1G124700 [CAL8990692.1]; PRUBRI_3G335700 [CAL9013182.1]; PRUBRI_5G047900 [CAL9028800.1]; PRUBRI_3G335800 [CAL9013183.1]; PRUBRI_8G297600 [CAL9022668.1]; PRUBRI_3G335600 [CAL9013181.1]
GH17 (27): PRUBRI_7G145800 (fragment) [CAL9025504.1]; PRUBRI_3G114200 [CAL9010588.1]; PRUBRI_4G093500 [CAL9015867.1]; PRUBRI_7G148300 [CAL9025529.1]; PRUBRI_7G149000 (fragment) [CAL9025536.1]; PRUBRI_7G149100 [CAL9025537.1]; PRUBRI_2G458100 (fragment) [CAL9008404.1]; PRUBRI_4G348000 (fragment) [CAL9018412.1]; PRUBRI_7G148100 [CAL9025527.1]; PRUBRI_7G150200 [CAL9025548.1]; PRUBRI_1G479100 [CAL8994236.1]; PRUBRI_7G399200 [CAL9028038.1]; PRUBRI_4G348200 [CAL9018414.1]; PRUBRI_6G172300 [CAL9000040.1]; PRUBRI_2G433000 [CAL9008153.1]; PRUBRI_3G021400 [CAL9009386.1]; PRUBRI_2G079600 [CAL9004619.1]; PRUBRI_7G146800 [CAL9025514.1]; PRUBRI_7G289500 (fragment) [CAL9026941.1]; PRUBRI_7G148200 [CAL9025528.1]; PRUBRI_7G149200 (fragment) [CAL9025538.1]; PRUBRI_4G347100 [CAL9018403.1]; PRUBRI_2G450400 [CAL9008327.1]; PRUBRI_4G349300 [CAL9018425.1]; PRUBRI_7G151000 [CAL9025556.1]; PRUBRI_5G226700 [CAL9030588.1]; PRUBRI_1G174800 [CAL8991193.1]
GH17+CBM43 (25): PRUBRI_7G007900 [CAL9024125.1]; PRUBRI_2G507100 [CAL9008894.1]; PRUBRI_1G259500 [CAL8992040.1]; PRUBRI_6G287700 [CAL9001194.1]; PRUBRI_6G059700 [CAL8998914.1]; PRUBRI_6G287800 [CAL9001195.1]; PRUBRI_6G007900 [CAL8998396.1]; PRUBRI_5G015200 [CAL9028473.1]; PRUBRI_4G001800 [CAL9014950.1]; PRUBRI_5G002900 [CAL9028350.1]; PRUBRI_1G001900 [CAL8989464.1]; PRUBRI_8G228400 [CAL9021976.1]; PRUBRI_4G020700 [CAL9015139.1]; PRUBRI_1G725700 [CAL8996702.1]; PRUBRI_1G574000 [CAL8995185.1]; PRUBRI_8G346900 [CAL9023161.1]; PRUBRI_2G423500 [CAL9008058.1]; PRUBRI_6G089200 [CAL8999209.1]; PRUBRI_7G339800 [CAL9027444.1]; PRUBRI_1G628700 [CAL8995732.1]; PRUBRI_4G284100 [CAL9017773.1]; PRUBRI_6G383900 (fragment) [CAL9002156.1]; PRUBRI_7G371300 [CAL9027759.1]; PRUBRI_3G385800 [CAL9013683.1]; PRUBRI_7G381000 [CAL9027856.1]
GH17+GH17 (1): PRUBRI_7G352900 (fragment) [CAL9027575.1]
GH18 (23): PRUBRI_2G497800 [CAL9008801.1]; PRUBRI_2G354200 [CAL9007365.1]; PRUBRI_7G414400 [CAL9028190.1]; PRUBRI_2G357200 [CAL9007395.1]; PRUBRI_6G150000 [CAL8999817.1]; PRUBRI_2G498400 [CAL9008807.1]; PRUBRI_2G497000 [CAL9008793.1]; PRUBRI_2G352900 (fragment) [CAL9007352.1]; PRUBRI_2G076300 [CAL9004586.1]; PRUBRI_2G356700 (fragment) [CAL9007390.1]; PRUBRI_7G413600 [CAL9028182.1]; PRUBRI_2G497500 [CAL9008798.1]; PRUBRI_4G203600 [CAL9016968.1]; PRUBRI_2G356900 [CAL9007392.1]; PRUBRI_7G414300 (fragment) [CAL9028189.1]; PRUBRI_2G357100 (fragment) [CAL9007394.1]; PRUBRI_7G414200 (fragment) [CAL9028188.1]; PRUBRI_7G414000 (fragment) [CAL9028186.1]; PRUBRI_7G413700 [CAL9028183.1]; PRUBRI_6G102600 [CAL8999343.1]; PRUBRI_1G642600 [CAL8995871.1]; PRUBRI_6G104000 [CAL8999357.1]; PRUBRI_7G413800 [CAL9028184.1]
GH19 (8): PRUBRI_1G287800 [CAL8992323.1]; PRUBRI_3G003000 [CAL9009202.1]; PRUBRI_1G181900 [CAL8991264.1]; PRUBRI_1G354500 (fragment) [CAL8992990.1]; PRUBRI_1G351400 [CAL8992959.1]; PRUBRI_1G349700 [CAL8992942.1]; PRUBRI_1G361500 [CAL8993060.1]; PRUBRI_3G003200 (fragment) [CAL9009204.1]
GH20 (3): PRUBRI_2G413700 [CAL9007960.1]; PRUBRI_2G414200 [CAL9007965.1]; PRUBRI_2G015600 [CAL9003979.1]
GH27 (4): PRUBRI_1G472800 [CAL8994173.1]; PRUBRI_2G449900 [CAL9008322.1]; PRUBRI_1G597700 [CAL8995422.1]; PRUBRI_4G045500 [CAL9015387.1]
GH28 (86): PRUBRI_4G378600 [CAL9018718.1]; PRUBRI_7G014900 [CAL9024195.1]; PRUBRI_4G380700 [CAL9018739.1]; PRUBRI_2G003200 (fragment) [CAL9003855.1]; PRUBRI_2G003400 [CAL9003857.1]; PRUBRI_4G184600 [CAL9016778.1]; PRUBRI_2G004000 (fragment) [CAL9003863.1]; PRUBRI_7G110700 (fragment) [CAL9025154.1]; PRUBRI_2G003000 [CAL9003853.1]; PRUBRI_4G380000 [CAL9018732.1]; PRUBRI_6G486200 (fragment) [CAL9003179.1]; PRUBRI_3G056000 (fragment) [CAL9009743.1]; PRUBRI_6G486300 [CAL9003180.1]; PRUBRI_4G378000 (fragment) [CAL9018712.1]; PRUBRI_4G380100 [CAL9018733.1]; PRUBRI_7G424900 [CAL9028295.1]; PRUBRI_2G492000 [CAL9008743.1]; PRUBRI_2G002800 (fragment) [CAL9003851.1]; PRUBRI_2G004800 [CAL9003871.1]; PRUBRI_4G156700 [CAL9016499.1]; PRUBRI_6G228100 [CAL9000598.1]; PRUBRI_3G378000 [CAL9013605.1]; PRUBRI_7G181500 [CAL9025861.1]; PRUBRI_8G333700 [CAL9023029.1]; PRUBRI_3G378100 [CAL9013611.1]; PRUBRI_2G001600 (fragment) [CAL9003839.1]; PRUBRI_3G366200 [CAL9013487.1]; PRUBRI_3G377800 [CAL9013603.1]; PRUBRI_1G188400 [CAL8991329.1]; PRUBRI_7G425000 [CAL9028296.1]; PRUBRI_6G356500 [CAL9001882.1]; PRUBRI_2G002400 (fragment) [CAL9003847.1]; PRUBRI_3G377200 [CAL9013597.1]; PRUBRI_5G204900 [CAL9030370.1]; PRUBRI_1G478000 [CAL8994225.1]; PRUBRI_7G425100 [CAL9028297.1]; PRUBRI_1G062600 (fragment) [CAL8990071.1]; PRUBRI_2G005000 [CAL9003873.1]; PRUBRI_4G298900 [CAL9017921.1]; PRUBRI_1G478100 [CAL8994226.1]; PRUBRI_5G222800 [CAL9030549.1]; PRUBRI_4G279200 [CAL9017724.1]; PRUBRI_2G003300 (fragment) [CAL9003856.1]; PRUBRI_7G396200 [CAL9028008.1]; PRUBRI_1G062400 [CAL8990069.1]; PRUBRI_7G110300 (fragment) [CAL9025149.1]; PRUBRI_2G003800 [CAL9003861.1]; PRUBRI_3G003700 [CAL9009209.1]; PRUBRI_4G374800 [CAL9018680.1]; PRUBRI_2G025700 [CAL9004080.1]; PRUBRI_1G190000 [CAL8991345.1]; PRUBRI_3G378900 [CAL9013614.1]; PRUBRI_2G350500 [CAL9007328.1]; PRUBRI_2G003100 (fragment) [CAL9003854.1]; PRUBRI_2G004900 [CAL9003872.1]; PRUBRI_2G025300 [CAL9004076.1]; PRUBRI_3G479800 [CAL9014623.1]; PRUBRI_1G062900 (fragment) [CAL8990074.1]; PRUBRI_4G374500 [CAL9018677.1]; PRUBRI_1G258700 [CAL8992032.1]; PRUBRI_7G347000 [CAL9027516.1]; PRUBRI_3G377000 [CAL9013595.1]; PRUBRI_2G002700 (fragment) [CAL9003850.1]; PRUBRI_8G429000 [CAL9023982.1]; PRUBRI_3G106000 [CAL9010437.1]; PRUBRI_2G003900 (fragment) [CAL9003862.1]; PRUBRI_3G007800 [CAL9009250.1]; PRUBRI_4G377400 (fragment) [CAL9018706.1]; PRUBRI_3G377500 [CAL9013600.1]; PRUBRI_7G173700 [CAL9025783.1]; PRUBRI_1G475500 [CAL8994200.1]; PRUBRI_8G427900 [CAL9023971.1]; PRUBRI_4G204600 [CAL9016978.1]; PRUBRI_7G120600 [CAL9025252.1]; PRUBRI_7G111500 [CAL9025161.1]; PRUBRI_2G492100 [CAL9008744.1]; PRUBRI_2G004200 [CAL9003865.1]; PRUBRI_2G238900 [CAL9006212.1]; PRUBRI_8G377400 [CAL9023466.1]; PRUBRI_5G186100 [CAL9030182.1]; PRUBRI_2G001500 [CAL9003838.1]; PRUBRI_4G375700 [CAL9018689.1]; PRUBRI_1G160300 [CAL8991048.1]; PRUBRI_2G107800 [CAL9004901.1]; PRUBRI_4G426300 [CAL9019195.1]; PRUBRI_7G104600 (fragment) [CAL9025092.1]
GH28+GH28 (2): PRUBRI_1G750600 [CAL8996951.1]; PRUBRI_3G378800 [CAL9013613.1]
GH29 (3): PRUBRI_6G131400 [CAL8999631.1]; PRUBRI_2G475600 [CAL9008579.1]; PRUBRI_2G475900 [CAL9008582.1]
GH31 (7): PRUBRI_4G120100 [CAL9016133.1]; PRUBRI_1G550700 [CAL8994952.1]; PRUBRI_7G106000 [CAL9025106.1]; PRUBRI_4G120200 (fragment) [CAL9016134.1]; PRUBRI_4G119900 [CAL9016131.1]; PRUBRI_4G445800 [CAL9019390.1]; PRUBRI_5G030100 [CAL9028622.1]
GH32 (6): PRUBRI_2G467900 [CAL9008502.1]; PRUBRI_2G467600 [CAL9008499.1]; PRUBRI_3G012600 [CAL9009298.1]; PRUBRI_7G234600 [CAL9026392.1]; PRUBRI_3G061100 [CAL9009795.1]; PRUBRI_7G234400 [CAL9026390.1]
GH32+AAnc (1): PRUBRI_5G119800 [CAL9029519.1]
GH32+GH32 (1): PRUBRI_7G234700 [CAL9026393.1]
GH33 (1): PRUBRI_1G138000 [CAL8990825.1]
GH35 (18): PRUBRI_4G448500 [CAL9019417.1]; PRUBRI_1G014000 [CAL8989585.1]; PRUBRI_1G236600 [CAL8991811.1]; PRUBRI_7G346500 [CAL9027511.1]; PRUBRI_3G061700 [CAL9009801.1]; PRUBRI_8G219100 [CAL9021883.1]; PRUBRI_4G446900 [CAL9019401.1]; PRUBRI_1G619500 [CAL8995640.1]; PRUBRI_4G043300 [CAL9015365.1]; PRUBRI_1G014100 [CAL8989586.1]; PRUBRI_8G311100 [CAL9022803.1]; PRUBRI_7G312200 [CAL9027168.1]; PRUBRI_1G765500 [CAL8997100.1]; PRUBRI_6G118200 [CAL8999499.1]; PRUBRI_7G362500 [CAL9027671.1]; PRUBRI_6G336200 (fragment) [CAL9001679.1]; PRUBRI_3G491300 [CAL9014738.1]; PRUBRI_3G063100 [CAL9009815.1]
GH36 (8): PRUBRI_6G039600 [CAL8998713.1]; PRUBRI_4G001200 [CAL9014944.1]; PRUBRI_7G402400 [CAL9028070.1]; PRUBRI_5G269500 (fragment) [CAL9031016.1]; PRUBRI_7G379800 [CAL9027844.1]; PRUBRI_5G259100 (fragment) [CAL9030912.1]; PRUBRI_3G011300 [CAL9009285.1]; PRUBRI_3G483000 [CAL9014655.1]
GH36+GH28 (1): PRUBRI_7G173600 [CAL9025782.1]
GH37 (1): PRUBRI_5G217400 [CAL9030495.1]
GH38 (8): PRUBRI_3G507400 [CAL9014899.1]; PRUBRI_6G190800 (fragment) [CAL9000225.1]; PRUBRI_6G462500 (fragment) [CAL9002942.1]; PRUBRI_3G470000 [CAL9014525.1]; PRUBRI_7G319200 [CAL9027238.1]; PRUBRI_5G237000 [CAL9030691.1]; PRUBRI_3G507500 [CAL9014900.1]; PRUBRI_7G075300 (fragment) [CAL9024799.1]
GH43 (1): PRUBRI_6G381300 [CAL9002130.1]
GH47 (5): PRUBRI_5G280100 [CAL9031122.1]; PRUBRI_4G092300 [CAL9015855.1]; PRUBRI_3G024800 [CAL9009420.1]; PRUBRI_1G035800 [CAL8989803.1]; PRUBRI_1G102500 [CAL8990470.1]
GH51 (3): PRUBRI_7G055000 [CAL9024596.1]; PRUBRI_7G053100 [CAL9024577.1]; PRUBRI_7G055500 [CAL9024601.1]
GH63 (1): PRUBRI_1G428900 [CAL8993734.1]
GH77 (1): PRUBRI_6G293800 [CAL9001255.1]
GH79 (4): PRUBRI_7G406300 [CAL9028109.1]; PRUBRI_1G755200 [CAL8996997.1]; PRUBRI_5G305200 [CAL9031373.1]; PRUBRI_1G520200 [CAL8994647.1]
GH81 (9): PRUBRI_8G343600 [CAL9023128.1]; PRUBRI_8G343800 [CAL9023130.1]; PRUBRI_8G347100 [CAL9023163.1]; PRUBRI_8G422700 [CAL9023919.1]; PRUBRI_3G427900 [CAL9014104.1]; PRUBRI_8G347500 (fragment) [CAL9023167.1]; PRUBRI_3G454300 [CAL9014368.1]; PRUBRI_8G347400 (fragment) [CAL9023166.1]; PRUBRI_3G428000 [CAL9014105.1]
GH85 (1): PRUBRI_2G444000 [CAL9008263.1]
GH89 (2): PRUBRI_2G035400 [CAL9004177.1]; PRUBRI_5G281400 [CAL9031135.1]
GH95 (1): PRUBRI_8G278400 [CAL9022476.1]
GH100 (16): PRUBRI_2G266000 (fragment) [CAL9006483.1]; PRUBRI_6G393200 (fragment) [CAL9002249.1]; PRUBRI_6G494200 (fragment) [CAL9003259.1]; PRUBRI_6G043300 (fragment) [CAL8998750.1]; PRUBRI_1G610700 [CAL8995552.1]; PRUBRI_6G489100 [CAL9003208.1]; PRUBRI_1G843800 [CAL8997883.1]; PRUBRI_8G322600 (fragment) [CAL9022918.1]; PRUBRI_2G181000 [CAL9005633.1]; PRUBRI_6G494800 (fragment) [CAL9003265.1]; PRUBRI_2G172700 [CAL9005550.1]; PRUBRI_1G162500 [CAL8991070.1]; PRUBRI_2G108200 (fragment) [CAL9004905.1]; PRUBRI_8G305800 [CAL9022750.1]; PRUBRI_6G156700 [CAL8999884.1]; PRUBRI_2G367800 [CAL9007501.1]
GH116 (2): PRUBRI_1G007100 [CAL8989516.1]; PRUBRI_1G879200 [CAL8998237.1]
GH123 (1): PRUBRI_1G630000 [CAL8995745.1]
GH146 (2): PRUBRI_6G025700 [CAL8998574.1]; PRUBRI_6G025600 (fragment) [CAL8998573.1]
GH152 (28): PRUBRI_1G775900 [CAL8997204.1]; PRUBRI_6G092500 [CAL8999242.1]; PRUBRI_1G632400 [CAL8995769.1]; PRUBRI_8G309500 [CAL9022787.1]; PRUBRI_8G309600 [CAL9022788.1]; PRUBRI_7G147500 [CAL9025521.1]; PRUBRI_1G609300 [CAL8995538.1]; PRUBRI_7G318300 [CAL9027229.1]; PRUBRI_1G776000 [CAL8997205.1]; PRUBRI_2G425900 [CAL9008082.1]; PRUBRI_1G063100 [CAL8990076.1]; PRUBRI_7G259700 [CAL9026643.1]; PRUBRI_6G092700 [CAL8999244.1]; PRUBRI_6G427000 [CAL9002587.1]; PRUBRI_2G515700 [CAL9008980.1]; PRUBRI_1G609200 [CAL8995537.1]; PRUBRI_5G169600 [CAL9030017.1]; PRUBRI_7G144200 [CAL9025488.1]; PRUBRI_3G285100 (fragment) [CAL9012676.1]; PRUBRI_3G295200 [CAL9012777.1]; PRUBRI_7G140600 [CAL9025452.1]; PRUBRI_7G145600 [CAL9025502.1]; PRUBRI_5G337600 [CAL9031697.1]; PRUBRI_3G284900 [CAL9012674.1]; PRUBRI_5G169500 [CAL9030016.1]; PRUBRI_1G859200 [CAL8998037.1]; PRUBRI_3G468000 [CAL9014505.1]; PRUBRI_7G318400 [CAL9027230.1]
GH152+GH152 (2): PRUBRI_7G147300 [CAL9025519.1]; PRUBRI_7G146600 (fragment) [CAL9025512.1]
GH188 (1): PRUBRI_5G101200 [CAL9029333.1]
GHnc (3): PRUBRI_2G361200 [CAL9007435.1]; PRUBRI_1G515500 [CAL8994600.1]; PRUBRI_4G158600 [CAL9016518.1]
GT1 (223): PRUBRI_2G350100 (fragment) [CAL9007324.1]; PRUBRI_6G077900 [CAL8999096.1]; PRUBRI_6G369800 (fragment) [CAL9002015.1]; PRUBRI_6G370900 (fragment) [CAL9002026.1]; PRUBRI_3G360100 [CAL9013426.1]; PRUBRI_1G795400 [CAL8997399.1]; PRUBRI_8G270100 [CAL9022393.1]; PRUBRI_6G078400 [CAL8999101.1]; PRUBRI_3G351300 [CAL9013338.1]; PRUBRI_8G338600 [CAL9023078.1]; PRUBRI_3G451700 (fragment) [CAL9014342.1]; PRUBRI_3G359700 (fragment) [CAL9013422.1]; PRUBRI_6G511400 [CAL9003431.1]; PRUBRI_8G294700 [CAL9022639.1]; PRUBRI_5G201900 [CAL9030340.1]; PRUBRI_2G182800 [CAL9005651.1]; PRUBRI_1G794800 [CAL8997393.1]; PRUBRI_1G074200 [CAL8990187.1]; PRUBRI_1G811200 [CAL8997557.1]; PRUBRI_3G476000 (fragment) [CAL9014585.1]; PRUBRI_3G356300 [CAL9013388.1]; PRUBRI_2G382000 (fragment) [CAL9007643.1]; PRUBRI_7G259200 [CAL9026638.1]; PRUBRI_3G358500 [CAL9013410.1]; PRUBRI_3G349800 [CAL9013323.1]; PRUBRI_1G261700 [CAL8992062.1]; PRUBRI_3G451600 [CAL9014341.1]; PRUBRI_4G216500 (fragment) [CAL9017097.1]; PRUBRI_3G359000 [CAL9013415.1]; PRUBRI_8G270500 (fragment) [CAL9022397.1]; PRUBRI_6G059000 [CAL8998907.1]; PRUBRI_2G350200 (fragment) [CAL9007325.1]; PRUBRI_6G058800 [CAL8998905.1]; PRUBRI_7G423700 [CAL9028283.1]; PRUBRI_3G496800 (fragment) [CAL9014793.1]; PRUBRI_1G839600 [CAL8997841.1]; PRUBRI_6G358100 [CAL9001898.1]; PRUBRI_3G359800 [CAL9013423.1]; PRUBRI_3G311600 [CAL9012941.1]; PRUBRI_7G259000 [CAL9026636.1]; PRUBRI_3G360600 [CAL9013431.1]; PRUBRI_3G363000 [CAL9013455.1]; PRUBRI_4G063900 [CAL9015571.1]; PRUBRI_6G397700 [CAL9002294.1]; PRUBRI_6G078200 [CAL8999099.1]; PRUBRI_2G229500 [CAL9006118.1]; PRUBRI_1G128000 [CAL8990725.1]; PRUBRI_3G446300 [CAL9014288.1]; PRUBRI_8G294900 [CAL9022641.1]; PRUBRI_8G154500 [CAL9021237.1]; PRUBRI_1G630900 [CAL8995754.1]; PRUBRI_1G290700 (fragment) [CAL8992352.1]; PRUBRI_6G370000 (fragment) [CAL9002017.1]; PRUBRI_2G518500 [CAL9009008.1]; PRUBRI_6G059200 [CAL8998909.1]; PRUBRI_8G271100 [CAL9022403.1]; PRUBRI_2G368500 (fragment) [CAL9007508.1]; PRUBRI_8G271300 (fragment) [CAL9022405.1]; PRUBRI_1G826900 (fragment) [CAL8997714.1]; PRUBRI_8G294800 [CAL9022640.1]; PRUBRI_6G437100 [CAL9002688.1]; PRUBRI_6G358400 [CAL9001901.1]; PRUBRI_4G216400 (fragment) [CAL9017096.1]; PRUBRI_3G451500 [CAL9014340.1]; PRUBRI_4G216200 [CAL9017094.1]; PRUBRI_6G337700 (fragment) [CAL9001694.1]; PRUBRI_3G358200 [CAL9013407.1]; PRUBRI_1G074000 [CAL8990185.1]; PRUBRI_3G360700 (fragment) [CAL9013432.1]; PRUBRI_8G270200 [CAL9022394.1]; PRUBRI_6G058700 [CAL8998904.1]; PRUBRI_3G362000 (fragment) [CAL9013445.1]; PRUBRI_6G369900 (fragment) [CAL9002016.1]; PRUBRI_2G182900 [CAL9005652.1]; PRUBRI_2G494500 [CAL9008768.1]; PRUBRI_6G058400 (fragment) [CAL8998901.1]; PRUBRI_8G270400 [CAL9022396.1]; PRUBRI_1G827300 [CAL8997718.1]; PRUBRI_6G397500 [CAL9002292.1]; PRUBRI_2G431100 [CAL9008134.1]; PRUBRI_7G258700 [CAL9026633.1]; PRUBRI_3G327100 [CAL9013096.1]; PRUBRI_1G127400 [CAL8990719.1]; PRUBRI_7G423600 [CAL9028282.1]; PRUBRI_4G137100 [CAL9016303.1]; PRUBRI_8G269600 [CAL9022388.1]; PRUBRI_1G490100 [CAL8994346.1]; PRUBRI_3G349500 [CAL9013320.1]; PRUBRI_3G362400 (fragment) [CAL9013449.1]; PRUBRI_7G259100 [CAL9026637.1]; PRUBRI_1G795500 [CAL8997400.1]; PRUBRI_3G350700 [CAL9013332.1]; PRUBRI_6G078500 [CAL8999102.1]; PRUBRI_8G270800 (fragment) [CAL9022400.1]; PRUBRI_2G431200 [CAL9008135.1]; PRUBRI_3G360000 [CAL9013425.1]; PRUBRI_1G837000 [CAL8997815.1]; PRUBRI_7G258800 [CAL9026634.1]; PRUBRI_3G361300 [CAL9013438.1]; PRUBRI_3G446000 [CAL9014285.1]; PRUBRI_3G360500 [CAL9013430.1]; PRUBRI_6G078100 [CAL8999098.1]; PRUBRI_3G355400 [CAL9013379.1]; PRUBRI_8G270900 [CAL9022401.1]; PRUBRI_1G291100 [CAL8992356.1]; PRUBRI_6G357800 (fragment) [CAL9001895.1]; PRUBRI_4G216100 [CAL9017093.1]; PRUBRI_2G360600 [CAL9007429.1]; PRUBRI_8G154600 [CAL9021238.1]; PRUBRI_1G795700 [CAL8997402.1]; PRUBRI_2G350300 [CAL9007326.1]; PRUBRI_2G183000 [CAL9005653.1]; PRUBRI_6G077800 (fragment) [CAL8999095.1]; PRUBRI_3G359600 [CAL9013421.1]; PRUBRI_6G069600 [CAL8999013.1]; PRUBRI_3G446400 [CAL9014289.1]; PRUBRI_2G360700 [CAL9007430.1]; PRUBRI_8G295100 (fragment) [CAL9022643.1]; PRUBRI_3G362300 (fragment) [CAL9013448.1]; PRUBRI_7G259400 (fragment) [CAL9026640.1]; PRUBRI_1G073900 [CAL8990184.1]; PRUBRI_1G778000 [CAL8997225.1]; PRUBRI_6G185600 [CAL9000173.1]; PRUBRI_6G337300 (fragment) [CAL9001690.1]; PRUBRI_8G277300 [CAL9022465.1]; PRUBRI_3G350300 [CAL9013328.1]; PRUBRI_1G777700 [CAL8997222.1]; PRUBRI_2G184400 (fragment) [CAL9005667.1]; PRUBRI_1G287700 [CAL8992322.1]; PRUBRI_5G317200 [CAL9031493.1]; PRUBRI_3G362100 [CAL9013446.1]; PRUBRI_1G532100 [CAL8994766.1]; PRUBRI_4G086600 (fragment) [CAL9015798.1]; PRUBRI_8G055400 (fragment) [CAL9020246.1]; PRUBRI_1G852900 [CAL8997974.1]; PRUBRI_8G270000 [CAL9022392.1]; PRUBRI_7G258900 [CAL9026635.1]; PRUBRI_8G269700 (fragment) [CAL9022389.1]; PRUBRI_3G445600 (fragment) [CAL9014281.1]; PRUBRI_6G338000 (fragment) [CAL9001697.1]; PRUBRI_8G339000 [CAL9023082.1]; PRUBRI_8G270600 (fragment) [CAL9022398.1]; PRUBRI_3G357100 [CAL9013396.1]; PRUBRI_6G542400 [CAL9003741.1]; PRUBRI_6G017700 [CAL8998494.1]; PRUBRI_8G271200 (fragment) [CAL9022404.1]; PRUBRI_1G795600 (fragment) [CAL8997401.1]; PRUBRI_3G355600 [CAL9013381.1]; PRUBRI_3G357900 [CAL9013404.1]; PRUBRI_2G183800 [CAL9005661.1]
GT1 (223): PRUBRI_7G296900 [CAL9027015.1]; PRUBRI_1G795200 (fragment) [CAL8997397.1]; PRUBRI_2G183200 (fragment) [CAL9005655.1]; PRUBRI_4G197600 [CAL9016908.1]; PRUBRI_8G270700 [CAL9022399.1]; PRUBRI_3G351200 [CAL9013337.1]; PRUBRI_8G269300 [CAL9022385.1]; PRUBRI_3G358100 [CAL9013406.1]; PRUBRI_8G338900 [CAL9023081.1]; PRUBRI_6G397300 (fragment) [CAL9002290.1]; PRUBRI_2G350400 [CAL9007327.1]; PRUBRI_6G059100 [CAL8998908.1]; PRUBRI_3G360300 [CAL9013428.1]; PRUBRI_8G338700 [CAL9023079.1]; PRUBRI_3G361600 (fragment) [CAL9013441.1]; PRUBRI_6G069400 [CAL8999011.1]; PRUBRI_8G216700 (fragment) [CAL9021859.1]; PRUBRI_1G497700 [CAL8994422.1]; PRUBRI_8G048500 [CAL9020177.1]; PRUBRI_8G277200 [CAL9022464.1]; PRUBRI_3G354400 [CAL9013369.1]; PRUBRI_6G391700 [CAL9002234.1]; PRUBRI_1G795000 [CAL8997395.1]; PRUBRI_8G361500 [CAL9023307.1]; PRUBRI_3G361900 (fragment) [CAL9013444.1]; PRUBRI_1G115900 (fragment) [CAL8990604.1]; PRUBRI_3G362900 (fragment) [CAL9013454.1]; PRUBRI_1G719500 [CAL8996640.1]; PRUBRI_5G202100 [CAL9030342.1]; PRUBRI_6G337600 (fragment) [CAL9001693.1]; PRUBRI_5G279700 [CAL9031118.1]; PRUBRI_7G358200 [CAL9027628.1]; PRUBRI_3G360900 (fragment) [CAL9013434.1]; PRUBRI_6G337500 [CAL9001692.1]; PRUBRI_4G216700 (fragment) [CAL9017099.1]; PRUBRI_3G362600 [CAL9013451.1]; PRUBRI_6G129500 [CAL8999612.1]; PRUBRI_1G719700 [CAL8996642.1]; PRUBRI_3G355300 [CAL9013378.1]; PRUBRI_8G271000 [CAL9022402.1]; PRUBRI_7G297000 [CAL9027016.1]; PRUBRI_1G261400 [CAL8992059.1]; PRUBRI_3G351600 [CAL9013341.1]; PRUBRI_3G350800 [CAL9013333.1]; PRUBRI_5G310000 [CAL9031421.1]; PRUBRI_2G496100 (fragment) [CAL9008784.1]; PRUBRI_7G259500 [CAL9026641.1]; PRUBRI_1G073800 [CAL8990183.1]; PRUBRI_1G286900 [CAL8992314.1]; PRUBRI_1G795100 [CAL8997396.1]; PRUBRI_3G476100 [CAL9014586.1]; PRUBRI_6G397100 [CAL9002288.1]; PRUBRI_8G295000 (fragment) [CAL9022642.1]; PRUBRI_1G127300 [CAL8990718.1]; PRUBRI_1G795800 [CAL8997403.1]; PRUBRI_6G058300 (fragment) [CAL8998900.1]; PRUBRI_1G794700 [CAL8997392.1]; PRUBRI_2G350000 (fragment) [CAL9007323.1]; PRUBRI_3G350600 (fragment) [CAL9013331.1]; PRUBRI_3G357700 [CAL9013402.1]; PRUBRI_1G074100 (fragment) [CAL8990186.1]; PRUBRI_3G361400 [CAL9013439.1]; PRUBRI_2G431300 [CAL9008136.1]; PRUBRI_6G058900 (fragment) [CAL8998906.1]; PRUBRI_3G362800 (fragment) [CAL9013453.1]; PRUBRI_7G158600 [CAL9025632.1]; PRUBRI_5G038200 [CAL9028703.1]; PRUBRI_3G361800 [CAL9013443.1]; PRUBRI_3G358700 [CAL9013412.1]; PRUBRI_2G184800 [CAL9005671.1]; PRUBRI_6G078300 (fragment) [CAL8999100.1]; PRUBRI_1G826700 [CAL8997712.1]; PRUBRI_3G356600 [CAL9013391.1]